Archaeal ribosomal proteins in Ruminiclostridium cellulolyticum H10

Genome GCF_000022065.1 (Clostridia); 2 of 33 orthologous groups present.

- Rpl7Ae, Ribosomal protein L7Ae (RNA K-turn-binding protein) (COG1358): CCEL_RS01570 (WP_012634766.1, 80 aa), CCEL_RS02300 (WP_012634900.1, 112 aa)
- RPL14A, Ribosomal protein L14E/L6E/L27E (COG2163): CCEL_RS03975 (WP_015924323.1, 93 aa)
Not found in this genome: RPP1A (COG2058), RPL13 (COG4352), RPL15A (COG1632), RPL18A (COG1727), RPL19A (COG2147), RPL20A (COG2157), RPL21A (COG2139), RPL24A (COG2075), RPL30E (COG1911), RPL31A (COG2097), Rpl32e (COG1717), RPL34A (COG2174), Rpl35A (COG2451), RPL43A (COG1997), RPL37A (COG2126), RPL39 (COG2167), RPL40A (COG1552), RPL42A (COG1631), RPS3A (COG1890), RPS4A (COG1471), RPS6A (COG2125), RPS8A (COG2007), RPS17A (COG1383), RPS19A (COG2238), RPS24A (COG2004), RPS25 (COG4901), RPS26B (COG4830), RPS27ae (COG1998), RPS27A (COG2051), RPS28A (COG2053), RPS30 (COG4919)
